Pathway: Nucleotide excision repair - Enterobacteriaceae bacterium S05
KEGG pathway ebu03420
Organism: Enterobacteriaceae bacterium S05 (Prokaryotes > Bacteria > Enterobacteria > unclassified Enterobacteriaceae)
The steps and any description are KEGG's general ones. This genome's genes are matched to them by orthology.
Class: Genetic Information Processing > Replication and repair

[Genes]
  CUC76_05665: transcription-repair coupling factor [K03723; EC 5.6.2.4]
  CUC76_13865: excinuclease ABC subunit UvrA [K03701]
  CUC76_07325: excinuclease ABC subunit B [K03702]
  uvrC (CUC76_24405): excinuclease ABC subunit UvrC [K03703]
  CUC76_14550: DNA helicase II [K03657; EC 5.6.2.4]
  CUC76_15300: DNA polymerase I [K02335; EC 2.7.7.7]
  CUC76_16165: NAD-dependent DNA ligase LigB [K01972; EC 6.5.1.2]
  ligA (CUC76_22495): DNA ligase [K01972; EC 6.5.1.2]
